Organism: Aliarcobacter vitoriensis. Proteins placed by automatic annotation (unreviewed entries).

Other members. Genes: CRU91_11740 (A0A366MNV9)

Pathway: phosphatidylethanolamine biosynthesis (phospholipid metabolism) in Aliarcobacter vitoriensis.
